Organism: Haloglomus irregulare. Proteins placed by automatic annotation (unreviewed entries).

Sub-pathway: protein N(6)-(lipoyl)lysine from octanoyl-[acyl-carrier-protein]
Step 2 of 2: lipoyl synthase (EC 2.8.1.8). Genes: lipA (DP107_13415, A0A554MXY0)
  [[Fe-S] cluster scaffold protein carrying a second [4Fe-4S](2+) cluster] + N(6)-octanoyl-L-lysyl-[protein] + 2 oxidized [2Fe-2S]-[ferredoxin] + 2 S-adenosyl-L-methionine + 4 H(+) = [[Fe-S] cluster scaffold protein] + N(6)-[(R)-dihydrolipoyl]-L-lysyl-[protein] + 4 Fe(3+) + 2 hydrogen sulfide + 2 5'-deoxyadenosine + 2 L-methionine + 2 reduced [2Fe-2S]-[ferredoxin] [RHEA:16585]

Pathway: protein lipoylation via endogenous pathway (protein modification) in Haloglomus irregulare.
